Organism: Homo sapiens
Modification: phosphorylation
Evidence: text mining, prediction, high-throughput screens or automatic expansion of pathway diagrams; not curated as such by hand; the effect may be indirect

Proteins and sites reported downstream:
HSPB1: Ser78 [REACH; PMID 31886853]; Ser82 [REACH; PMID 31886853]

Upstream protein: CDH13
Protein name: Cadherin-13